Organism: Solanum lycopersicum
Source: MapMan bin assignment (PLAZA 5.0)

Genes assigned to this bin (1):
- Solyc02g085350.4

MapMan bin: Cellular respiration > tricarboxylic acid cycle > succinate dehydrogenase complex > components > flavoprotein component SDH1
Identifier: 2.3.6.1.1
Parent bin: Cellular respiration > tricarboxylic acid cycle > succinate dehydrogenase complex > components
